Nitrotoluene degradation - Halopseudomonas maritima
KEGG pathway harr00633
Organism: Halopseudomonas maritima (Prokaryotes > Bacteria > other Gammaproteobacteria > Halopseudomonas)
Projected from a reference pathway through KEGG orthologs, so not all of it need apply to this organism.
Class: Metabolism > Xenobiotics biodegradation and metabolism

Reactions
* Trinitrotoluene => 4-Hydroxylamino-2,6-dinitrotoluene. Trinitrotoluene + 2 NADPH + 2 H+ <=> 4-Hydroxylamino-2,6-dinitrotoluene + 2 NADP+ + H2O (R08014, EC 1.-.-.-). Catalysed by N-ethylmaleimide reductase: HV822_05045, HV822_17790.
* Trinitrotoluene => 4-Hydroxylamino-2,6-dinitrotoluene. Trinitrotoluene + 2 NADH + 2 H+ <=> 4-Hydroxylamino-2,6-dinitrotoluene + 2 NAD+ + H2O (R08017, EC 1.-.-.-). Catalysed by N-ethylmaleimide reductase: HV822_05045, HV822_17790.
* Trinitrotoluene => 2-Hydroxylamino-4,6-dinitrotoluene. Trinitrotoluene + 2 NADH + 2 H+ <=> 2-Hydroxylamino-4,6-dinitrotoluene + 2 NAD+ + H2O (R08042, EC 1.-.-.-). Catalysed by N-ethylmaleimide reductase: HV822_05045, HV822_17790.
